Tetrahydrofolate biosynthesis in Actibacterium naphthalenivorans

Class: Cofactor biosynthesis. Proteins placed by automatic annotation (unreviewed entries).

Sub-pathway: 2-amino-4-hydroxy-6-hydroxymethyl-7,8-dihydropteridine diphosphate from 7,8-dihydroneopterin triphosphate
Step 3 of 4: dihydroneopterin aldolase (EC 4.1.2.25). Genes: GGR17_003689 (A0A840CGB2)
  7,8-dihydroneopterin = 6-hydroxymethyl-7,8-dihydropterin + glycolaldehyde [RHEA:10540]

Sub-pathway: 7,8-dihydrofolate from 2-amino-4-hydroxy-6-hydroxymethyl-7,8-dihydropteridine diphosphate and 4-aminobenzoate
Step 1 of 2: dihydropteroate synthase (EC 2.5.1.15). Genes: GGR17_003688 (A0A840CI96)
  (7,8-dihydropterin-6-yl)methyl diphosphate + 4-aminobenzoate = 7,8-dihydropteroate + diphosphate [RHEA:19949]
Step 2 of 2: tetrahydrofolate synthase (EC 6.3.2.17); dihydrofolate synthase (EC 6.3.2.12). Genes: GGR17_001165 (A0A840C693)
  (6S)-5,6,7,8-tetrahydrofolyl-(gamma-L-Glu)(n) + L-glutamate + ATP = (6S)-5,6,7,8-tetrahydrofolyl-(gamma-L-Glu)(n+1) + ADP + phosphate + H(+) [RHEA:10580]
  7,8-dihydropteroate + L-glutamate + ATP = 7,8-dihydrofolate + ADP + phosphate + H(+) [RHEA:23584]
  10-formyltetrahydrofolyl-(gamma-L-Glu)(n) + L-glutamate + ATP = 10-formyltetrahydrofolyl-(gamma-L-Glu)(n+1) + ADP + phosphate + H(+) [RHEA:51904]
  (6R)-5,10-methylenetetrahydrofolyl-(gamma-L-Glu)(n) + L-glutamate + ATP = (6R)-5,10-methylenetetrahydrofolyl-(gamma-L-Glu)(n+1) + ADP + phosphate + H(+) [RHEA:51912]
